Organism: Rattus norvegicus (translated from human by orthology)

Regulation collected from pathway and interaction resources:
- Foxp3 regulates transcription of [this gene product] [HTRIdb; PMID 20554955]

Target: A6JZC2
Identifier: A6JZC2